# Biotin metabolism - Arabidopsis thaliana (thale cress)
KEGG pathway ath00780
Organism: Arabidopsis thaliana (thale cress) (Eukaryotes > Plants > Eudicots > Mustard family)
Class: Metabolism > Metabolism of cofactors and vitamins

Biotin (vitamin H or vitamin B7) is the essential cofactor of biotin-dependent carboxylases, such as pyruvate carboxylase and acetyl-CoA carboxylase. Mammals cannot synthesize biotin, while in bacteria, fungi, and plants it is synthesized from pimelate thioester through different pathways. In E. coli and many organisms, pimelate thioester is derived from malonyl-ACP. The pathway starts with the methylation to malonyl-ACP methyl ester, followed by the fatty acid chain elongation cycle to form pimeloyl-ACP methyl ester, which is then demethylated to form pimeloyl-ACP. Pimeloyl-ACP is converted to biotin through the final four steps in the biotin bicyclic ring assembly, which are conserved among biotin-producing organisms. In B. subtilis, biotin is derived from pimeloyl-ACP formed by oxidative cleavage of long-chain acyl-ACPs. Some bacteria synthesize biotin from pimeloyl-CoA derived from pimelate. Biotin is covalently attached to biotin-dependent carboxylase by biotin protein ligase, also known as holocarboxylase synthase in mammals, to form an active holocarboxylase. After degradation of the biotinylated carboxylase into biocytin, it is further degraded by biotinidase to release free biotin, which is recycled in holocarboxylase synthesis. Biotin is catabolized by beta-oxidation of the valeric acid side chain or oxidation of sulfur in the heterocyclic ring.

Biotin biosynthesis, pimeloyl-ACP/CoA => biotin (module M00123, complete in this genome):
(1) Pimeloyl-[acyl-carrier protein] => 8-Amino-7-oxononanoate. Pimeloyl-[acyl-carrier protein] + L-Alanine <=> 8-Amino-7-oxononanoate + Acyl-carrier protein + CO2 (R10124, EC 2.3.1.47). Catalysed by 8-amino-7-oxononanoate synthase: BIOF (AT5G04620).
(2) New starting compound: Pimeloyl-CoA => 8-Amino-7-oxononanoate. Pimeloyl-CoA + L-Alanine <=> 8-Amino-7-oxononanoate + CoA + CO2 (R03210, EC 2.3.1.47). Catalysed by 8-amino-7-oxononanoate synthase: BIOF.
(3) 8-Amino-7-oxononanoate => 7,8-Diaminononanoate. S-Adenosyl-L-methionine + 8-Amino-7-oxononanoate <=> S-Adenosyl-4-methylthio-2-oxobutanoate + 7,8-Diaminononanoate (R03231, EC 2.6.1.62). Catalysed by bifunctional dethiobiotin synthetase / spermidine---8-amino-7-oxononanoate transaminase: BIO1 (AT5G57590).
(4) 7,8-Diaminononanoate => Dethiobiotin. ATP + 7,8-Diaminononanoate + CO2 <=> ADP + Orthophosphate + Dethiobiotin (R03182, EC 6.3.3.3). Catalysed by bifunctional dethiobiotin synthetase / spermidine---8-amino-7-oxononanoate transaminase: BIO1.
(5) Dethiobiotin => Biotin. Dethiobiotin + Sulfur donor + 2 S-Adenosyl-L-methionine + 2 e- + 2 H+ <=> Biotin + 2 L-Methionine + 2 5'-Deoxyadenosine (R01078, EC 2.8.1.6). Catalysed by biotin synthase: BIO2 (AT2G43360).

Pimeloyl-ACP biosynthesis, BioC-BioH pathway, malonyl-ACP => pimeloyl-ACP (module M00572, partly present):
(1) Malonyl-[acyl-carrier protein] => Malonyl-[acp] methyl ester. Reaction R09543. No gene is listed for this step.
(2) Malonyl-[acp] methyl ester => 3-Ketoglutaryl-[acp] methyl ester. Malonyl-[acp] methyl ester + Malonyl-[acyl-carrier protein] <=> 3-Ketoglutaryl-[acp] methyl ester + CO2 + Acyl-carrier protein (R10115, EC 2.3.1.179). Catalysed by 3-oxoacyl-[acyl-carrier-protein] synthase II: FAB1 (AT1G74960), AT2G04540, KASI (AT5G46290).
(3) 3-Ketoglutaryl-[acp] methyl ester => 3-Hydroxyglutaryl-[acp] methyl ester. 3-Ketoglutaryl-[acp] methyl ester + NADPH + H+ <=> 3-Hydroxyglutaryl-[acp] methyl ester + NADP+ (R10116, EC 1.1.1.100). Catalysed by 3-oxoacyl-[acyl-carrier protein] reductase: AT1G24360, AT3G03980, AT3G04000, AT4G13180, AT5G18210.
(4) 3-Hydroxyglutaryl-[acp] methyl ester => Enoylglutaryl-[acp] methyl ester. 3-Hydroxyglutaryl-[acp] methyl ester <=> Enoylglutaryl-[acp] methyl ester + H2O (R10117, EC 4.2.1.59). Catalysed by 3-hydroxyacyl-[acyl-carrier-protein] dehydratase: AT2G22230, AT5G10160.
(5) Enoylglutaryl-[acp] methyl ester => Glutaryl-[acp] methyl ester. Enoylglutaryl-[acp] methyl ester + NADPH + H+ <=> Glutaryl-[acp] methyl ester + NADP+ (R10118, EC 1.3.1.10). Catalysed by enoyl-[acyl-carrier protein] reductase I: MOD1 (AT2G05990).
(6) Glutaryl-[acp] methyl ester => 3-Ketopimeloyl-[acp] methyl ester. Glutaryl-[acp] methyl ester + Malonyl-[acyl-carrier protein] <=> 3-Ketopimeloyl-[acp] methyl ester + CO2 + Acyl-carrier protein (R10119, EC 2.3.1.179). Catalysed by 3-oxoacyl-[acyl-carrier-protein] synthase II: FAB1, AT2G04540, KASI.
(7) 3-Ketopimeloyl-[acp] methyl ester => 3-Hydroxypimeloyl-[acp] methyl ester. 3-Ketopimeloyl-[acp] methyl ester + NADPH + H+ <=> 3-Hydroxypimeloyl-[acp] methyl ester + NADP+ (R10120, EC 1.1.1.100). Catalysed by 3-oxoacyl-[acyl-carrier protein] reductase: AT1G24360, AT3G03980, AT3G04000, AT4G13180, AT5G18210.
(8) 3-Hydroxypimeloyl-[acp] methyl ester => Enoylpimeloyl-[acp] methyl ester. 3-Hydroxypimeloyl-[acp] methyl ester <=> Enoylpimeloyl-[acp] methyl ester + H2O (R10121, EC 4.2.1.59). Catalysed by 3-hydroxyacyl-[acyl-carrier-protein] dehydratase: AT2G22230, AT5G10160.
(9) Enoylpimeloyl-[acp] methyl ester => Pimeloyl-[acyl-carrier protein] methyl ester. Enoylpimeloyl-[acp] methyl ester + NADPH + H+ <=> Pimeloyl-[acyl-carrier protein] methyl ester + NADP+ (R10122, EC 1.3.1.10). Catalysed by enoyl-[acyl-carrier protein] reductase I: MOD1.
(10) Pimeloyl-[acyl-carrier protein] methyl ester => Pimeloyl-[acyl-carrier protein]. Reaction R09725. No gene is listed for this step.

Further reactions:
8-Amino-7-(carboxyamino)nonanoate => Dethiobiotin. 8-Amino-7-(carboxyamino)nonanoate + ATP <=> Dethiobiotin + ADP + Orthophosphate (R12934, EC 6.3.3.3). Catalysed by bifunctional dethiobiotin synthetase / spermidine---8-amino-7-oxononanoate transaminase: BIO1.
8-Amino-7-oxononanoate => 7,8-Diaminononanoate. Spermidine + 8-Amino-7-oxononanoate <=> N-(3-Aminopropyl)-4-aminobutanal + 7,8-Diaminononanoate (R13517, EC 2.6.1.127). Catalysed by bifunctional dethiobiotin synthetase / spermidine---8-amino-7-oxononanoate transaminase: BIO1.
Biotin => Biotinyl-5'-AMP. ATP + Biotin <=> Diphosphate + Biotinyl-5'-AMP (R01074, EC 6.3.4.10, 6.3.4.11, 6.3.4.15, 6.3.4.9). Catalysed by biotin---protein ligase: HCS2 (AT1G37150), HCS1 (AT2G25710).
Biotinyl-5'-AMP => Holo-[carboxylase]. Biotinyl-5'-AMP + Apo-[carboxylase] <=> AMP + Holo-[carboxylase] (R05145, EC 6.3.4.10, 6.3.4.11, 6.3.4.15, 6.3.4.9). Catalysed by biotin---protein ligase: HCS2, HCS1.

Compounds on the reference map, across all species:
L-Lysine; Urea; Biotin; 7,8-Diaminononanoate; Pimeloyl-CoA; 8-Amino-7-oxononanoate; Malonyl-[acyl-carrier protein]; Biotinyl-CoA; Dethiobiotin; Pimelate; Biocytin; Biotinyl-5'-AMP; Holo-[carboxylase]; Malonyl-[acp] methyl ester; Pimeloyl-[acyl-carrier protein]; Pimeloyl-[acyl-carrier protein] methyl ester; 3-Ketoglutaryl-[acp] methyl ester; 3-Hydroxyglutaryl-[acp] methyl ester; Enoylglutaryl-[acp] methyl ester; Glutaryl-[acp] methyl ester; 3-Ketopimeloyl-[acp] methyl ester; 3-Hydroxypimeloyl-[acp] methyl ester; Enoylpimeloyl-[acp] methyl ester; Bisnorbiotin; Tetranorbiotin; Biotin sulfoxide; Biotin sulfone; Long-chain acyl-[acyl-carrier protein]; 8-Amino-7-(carboxyamino)nonanoate

Modules complete in this genome:
Biotin biosynthesis, pimeloyl-ACP/CoA => biotin (M00123)

Related pathways:
Fatty acid biosynthesis; Lysine degradation; Tropane, piperidine and pyridine alkaloid biosynthesis

References:
Lin S and Cronan JE. Closing in on complete pathways of biotin biosynthesis. Mol Biosyst 7:1811-21 (2011) doi:10.1039/c1mb05022b
Lin S and Cronan JE. The BioC O-methyltransferase catalyzes methyl esterification of malonyl-acyl carrier protein, an essential step in biotin synthesis. J Biol Chem 287:37010-20 (2012) doi:10.1074/jbc.M112.410290
Lin S et al. Biotin synthesis begins by hijacking the fatty acid synthetic pathway. Nat Chem Biol 6:682-8 (2010) doi:10.1038/nchembio.420
Cronan JE and Lin S. Synthesis of the alpha,omega-dicarboxylic acid precursor of biotin by the canonical fatty acid biosynthetic pathway. Curr Opin Chem Biol 15:407-13 (2011) doi:10.1016/j.cbpa.2011.03.001
Stok JE and De Voss J. Expression, purification, and characterization of BioI: a carbon-carbon bond cleaving cytochrome P450 involved in biotin biosynthesis in Bacillus subtilis. Arch Biochem Biophys 384:351-60 (2000) doi:10.1006/abbi.2000.2067
Cryle MJ and Schlichting I. Structural insights from a P450 Carrier Protein complex reveal how specificity is achieved in the P450(BioI) ACP complex. Proc Natl Acad Sci U S A 105:15696-701 (2008) doi:10.1073/pnas.0805983105
Bower S et al. Cloning, sequencing, and characterization of the Bacillus subtilis biotin biosynthetic operon. J Bacteriol 178:4122-30 (1996) PMID:8763940
Ploux O et al. Investigation of the first step of biotin biosynthesis in Bacillus sphaericus. Purification and characterization of the pimeloyl-CoA synthase, and uptake of pimelate. Biochem J 287 ( Pt 3):685-90 (1992) PMID:1445232
Rodionov DA et al. Conservation of the biotin regulon and the BirA regulatory signal in Eubacteria and Archaea. Genome Res 12:1507-16 (2002) doi:10.1101/gr.314502
Sullivan JT et al. The bio operon on the acquired symbiosis island of Mesorhizobium sp. strain R7A includes a novel gene involved in pimeloyl-CoA synthesis. Microbiology 147:1315-22 (2001) doi:10.1099/00221287-147-5-1315
Entcheva P et al. Functional analysis of Sinorhizobium meliloti genes involved in biotin synthesis and transport. Appl Environ Microbiol 68:2843-8 (2002) doi:10.1128/AEM.68.6.2843-2848.2002
Zempleni J et al. Biotin. Biofactors 35:36-46 (2009) doi:10.1002/biof.8
Zempleni J et al. Identification of biotin sulfone, bisnorbiotin methyl ketone, and tetranorbiotin-l-sulfoxide in human urine. Am J Clin Nutr 65:508-11 (1997) PMID:9022537
Iwahara S et al. Bacterial degradation of biotin. 3. Metabolism of 14C-carbonyl-labeled biotin. J Biol Chem 244:1393-8 (1969) PMID:5775781
Pierson DE and Campbell A. Cloning and nucleotide sequence of bisC, the structural gene for biotin sulfoxide reductase in Escherichia coli. J Bacteriol 172:2194-8 (1990) PMID:2180922
Ezraty B et al. Methionine sulfoxide reduction and assimilation in Escherichia coli: new role for the biotin sulfoxide reductase BisC. J Bacteriol 187:231-7 (2005) doi:10.1128/JB.187.1.231-237.2005
del Campillo-Campbell A et al. Enzymic reduction of d-biotin d-sulfoxide to d-biotin. Methods Enzymol 62:379-85 (1979) PMID:374979
Pollock VV and Barber MJ. Biotin sulfoxide reductase. Heterologous expression and characterization of a functional molybdopterin guanine dinucleotide-containing enzyme. J Biol Chem 272:3355-62 (1997) PMID:9013576
Nelson KJ and Rajagopalan KV. Studies on the interaction of NADPH with Rhodobacter sphaeroides biotin sulfoxide reductase. Biochemistry 43:11226-37 (2004) doi:10.1021/bi0490845
Pinon V et al. Biotin synthesis in plants. The first committed step of the pathway is catalyzed by a cytosolic 7-keto-8-aminopelargonic acid synthase. Plant Physiol 139:1666-76 (2005) doi:10.1104/pp.105.070144
